# Bcl6
Organism: Mus musculus (translated from human by orthology)
Modification: phosphorylation
Evidence: text mining, prediction, high-throughput screens or automatic expansion of pathway diagrams; not curated as such by hand; the effect may be indirect
Protein name: B-cell lymphoma 6 protein homolog

Proteins and sites reported downstream:
- Chek1: Ser345 [REACH; PMID 18346918]